Organism: Arabidopsis lyrata

Inferred computationally, by protein orthology, from the curated rice pathway; names of forms and residue numbers follow that pathway's proteins.

Steps (the source gives no order):

Reaction 1: indole-3-acetyl-ala+H2O->indole-3-acetate+L-alanine
Inputs: indole-3-acetyl-ala + H2O
Outputs: IAA + L-Ala
Takes place in: cytosol
Enzyme or catalyst: IAA-amino acid hydrolase, hydrolase activity, acting on carbon-nitrogen (but not peptide) bonds, in linear amides (EC 3.5.1)
Where:
  indole-3-acetyl-ala = N-(indole-3-acetyl)-L-alanine
  IAA = indole-3-acetic acid
  L-Ala = L-alanine zwitterion
  IAA-amino acid hydrolase = any of Homologues of IAA-amino acid hydrolase ILR1-like 1, LOC9320410, fgenesh2_kg.8__1310__AT5G54140.1, LOC9327351
  Homologues of IAA-amino acid hydrolase ILR1-like 1 = any of LOC9302234, IAR3, LOC9327724

Reaction 2: indole-3-acetyl-leu+H2O->indole-3-acetate+L-leucine
Inputs: indole-3-acetyl-leu + H2O
Outputs: L-Leu + IAA
Takes place in: cytosol
Where:
  indole-3-acetyl-leu = N-(indole-3-acetyl)-L-leucine
  L-Leu = L-leucine zwitterion

Members (6): IAR3, LOC9302234, LOC9320410, LOC9327351, LOC9327724, fgenesh2_kg.8__1310__AT5G54140.1

These steps make up the pathway: IAA biosynthesis II
Plant Reactome R-ALY-1119580; GO: indoleacetic acid conjugate metabolic process (GO:0033473)

Parent pathway: Hormone signaling, transport, and metabolism